ferulate degradation

Organism: Pseudomonas fluorescens SBW25
Source: PFLU216595Cyc 22.5 (computationally predicted pathway/genome database)

Identifier: PWY-6343
Synonyms: ferulic acid degradation; vanillin biosynthesis II
Pathway class: Phenylpropanoid Derivative Degradation
Evidence: computational

Reaction steps:
1. ferulate + ATP + coenzyme A => feruloyl-CoA + AMP + diphosphate (EC 6.2.1.34; 6.2.1.34-RXN)
   enzyme: feruloyl-CoA synthase, encoded by PFLU_RS16070
2. feruloyl-CoA + H2O => 4-hydroxy-3-methoxyphenyl-β-hydroxypropanoyl-CoA (EC 4.2.1.101; 4.2.1.101-RXN)
   enzyme: feruloyl-coA hydratase, encoded by PFLU_RS16080; evidence: computational, PMID 15189570
3. 4-hydroxy-3-methoxyphenyl-β-hydroxypropanoyl-CoA => acetyl-CoA + vanillin (EC 4.1.2.41; 4.1.2.41-RXN)
   enzyme: feruloyl-CoA lyase, encoded by PFLU_RS16080; evidence: computational, PMID 15189570

Genes (2): PFLU_RS16070, PFLU_RS16080
